ecModel_batch_curated (Yeast-Species-GEMs, ec_Komagataella_pastoris_GEM): MAPK signaling pathway - yeast
Organism: Komagataella pastoris
30 reactions and 10 genes.

1. glycerol-3-phosphate dehydrogenase (NAD) (r_0491), EC 1.1.1.8
   dihydroxyacetone phosphate + H+ + NADH → glycerol 3-phosphate + NAD  (cytoplasm)
   Genes: GPD2 [YOL059W]

2. glycerol-3-phosphate dehydrogenase (NAD) (r_0492), EC 1.1.1.8
   dihydroxyacetone phosphate + H+ + NADH → glycerol 3-phosphate + NAD  (mitochondrion)
   Genes: GPD2 [YOL059W]

3. L-lactaldehyde:NADP+ 1-oxidoreductase (r_0688), EC 1.1.1.-, 1.1.1.21, 1.1.1.265, 1.1.1.283
   H+ + methylglyoxal + NADPH → (S)-lactaldehyde + NADP(+)  (cytoplasm)
   Genes: GRE3 [C4R5F8_KOMPG] or GRE2 [YOL151W]

4. phosphatidylinositol 4-kinase (1-16:0, 2-16:1), cell envelope (r_2820), EC 2.7.1.67
   ATP + 1-phosphatidyl-1D-myo-inositol (1-16:0, 2-16:1) → H+ + ADP + 1-phosphatidyl-1D-myo-inositol 4-phosphate (1-16:0, 2-16:1)  (cell envelope)
   Genes: LSB6 [C4QXJ8_KOMPG] or STT4 [C4QV88_KOMPG]

5. PI 4-P 5-kinase (1-16:0, 2-16:1), cell envelope (r_2868), EC 2.7.1.68
   ATP + 1-phosphatidyl-1D-myo-inositol 4-phosphate (1-16:0, 2-16:1) → H+ + ADP + 1-phosphatidyl-1D-myo-inositol 4,5-bisphosphate (1-16:0, 2-16:1)  (cell envelope)
   Genes: MSS4 [C4QX60_KOMPG]

6. phosphatidylinositol 4-kinase (1-16:1, 2-16:1), cell envelope (r_2821), EC 2.7.1.67
   ATP + 1-phosphatidyl-1D-myo-inositol (1-16:1, 2-16:1) → H+ + ADP + 1-phosphatidyl-1D-myo-inositol 4-phosphate (1-16:1, 2-16:1)  (cell envelope)
   Genes: LSB6 [C4QXJ8_KOMPG] or STT4 [C4QV88_KOMPG]

7. PI 4-P 5-kinase (1-16:1, 2-16:1), cell envelope (r_2869), EC 2.7.1.68
   ATP + 1-phosphatidyl-1D-myo-inositol 4-phosphate (1-16:1, 2-16:1) → H+ + ADP + 1-phosphatidyl-1D-myo-inositol 4,5-bisphosphate (1-16:1, 2-16:1)  (cell envelope)
   Genes: MSS4 [C4QX60_KOMPG]

8. phosphatidylinositol 4-kinase (1-18:0, 2-16:1), cell envelope (r_2822), EC 2.7.1.67
   ATP + 1-phosphatidyl-1D-myo-inositol (1-18:0, 2-16:1) → H+ + ADP + 1-phosphatidyl-1D-myo-inositol 4-phosphate (1-18:0, 2-16:1)  (cell envelope)
   Genes: LSB6 [C4QXJ8_KOMPG] or STT4 [C4QV88_KOMPG]

9. PI 4-P 5-kinase (1-18:0, 2-16:1), cell envelope (r_2870), EC 2.7.1.68
   ATP + 1-phosphatidyl-1D-myo-inositol 4-phosphate (1-18:0, 2-16:1) → H+ + ADP + 1-phosphatidyl-1D-myo-inositol 4,5-bisphosphate (1-18:0, 2-16:1)  (cell envelope)
   Genes: MSS4 [C4QX60_KOMPG]

10. phosphatidylinositol 4-kinase (1-18:1, 2-16:1), cell envelope (r_2823), EC 2.7.1.67
   ATP + 1-phosphatidyl-1D-myo-inositol (1-18:1, 2-16:1) → H+ + ADP + 1-phosphatidyl-1D-myo-inositol 4-phosphate (1-18:1, 2-16:1)  (cell envelope)
   Genes: LSB6 [C4QXJ8_KOMPG] or STT4 [C4QV88_KOMPG]

11. PI 4-P 5-kinase (1-18:1, 2-16:1), cell envelope (r_2871), EC 2.7.1.68
   ATP + 1-phosphatidyl-1D-myo-inositol 4-phosphate (1-18:1, 2-16:1) → H+ + ADP + 1-phosphatidyl-1D-myo-inositol 4,5-bisphosphate (1-18:1, 2-16:1)  (cell envelope)
   Genes: MSS4 [C4QX60_KOMPG]

12. phosphatidylinositol 4-kinase (1-16:0, 2-18:1), cell envelope (r_2824), EC 2.7.1.67
   ATP + 1-phosphatidyl-1D-myo-inositol (1-16:0, 2-18:1) → H+ + ADP + 1-phosphatidyl-1D-myo-inositol 4-phosphate (1-16:0, 2-18:1)  (cell envelope)
   Genes: LSB6 [C4QXJ8_KOMPG] or STT4 [C4QV88_KOMPG]

13. PI 4-P 5-kinase (1-16:0, 2-18:1), cell envelope (r_2872), EC 2.7.1.68
   ATP + 1-phosphatidyl-1D-myo-inositol 4-phosphate (1-16:0, 2-18:1) → H+ + ADP + 1-phosphatidyl-1D-myo-inositol 4,5-bisphosphate (1-16:0, 2-18:1)  (cell envelope)
   Genes: MSS4 [C4QX60_KOMPG]

14. phosphatidylinositol 4-kinase (1-16:1, 2-18:1), cell envelope (r_2825), EC 2.7.1.67
   ATP + 1-phosphatidyl-1D-myo-inositol (1-16:1, 2-18:1) → H+ + ADP + 1-phosphatidyl-1D-myo-inositol 4-phosphate (1-16:1, 2-18:1)  (cell envelope)
   Genes: LSB6 [C4QXJ8_KOMPG] or STT4 [C4QV88_KOMPG]

15. PI 4-P 5-kinase (1-16:1, 2-18:1), cell envelope (r_2873), EC 2.7.1.68
   ATP + 1-phosphatidyl-1D-myo-inositol 4-phosphate (1-16:1, 2-18:1) → H+ + ADP + 1-phosphatidyl-1D-myo-inositol 4,5-bisphosphate (1-16:1, 2-18:1)  (cell envelope)
   Genes: MSS4 [C4QX60_KOMPG]

16. phosphatidylinositol 4-kinase (1-18:0, 2-18:1), cell envelope (r_2826), EC 2.7.1.67
   ATP + 1-phosphatidyl-1D-myo-inositol (1-18:0, 2-18:1) → H+ + ADP + 1-phosphatidyl-1D-myo-inositol 4-phosphate (1-18:0, 2-18:1)  (cell envelope)
   Genes: LSB6 [C4QXJ8_KOMPG] or STT4 [C4QV88_KOMPG]

17. PI 4-P 5-kinase (1-18:0, 2-18:1), cell envelope (r_2874), EC 2.7.1.68
   ATP + 1-phosphatidyl-1D-myo-inositol 4-phosphate (1-18:0, 2-18:1) → H+ + ADP + 1-phosphatidyl-1D-myo-inositol 4,5-bisphosphate (1-18:0, 2-18:1)  (cell envelope)
   Genes: MSS4 [C4QX60_KOMPG]

18. phosphatidylinositol 4-kinase (1-18:1, 2-18:1), cell envelope (r_2827), EC 2.7.1.67
   ATP + 1-phosphatidyl-1D-myo-inositol (1-18:1, 2-18:1) → H+ + ADP + 1-phosphatidyl-1D-myo-inositol 4-phosphate (1-18:1, 2-18:1)  (cell envelope)
   Genes: LSB6 [C4QXJ8_KOMPG] or STT4 [C4QV88_KOMPG]

19. PI 4-P 5-kinase (1-18:1, 2-18:1), cell envelope (r_2875), EC 2.7.1.68
   ATP + 1-phosphatidyl-1D-myo-inositol 4-phosphate (1-18:1, 2-18:1) → H+ + ADP + 1-phosphatidyl-1D-myo-inositol 4,5-bisphosphate (1-18:1, 2-18:1)  (cell envelope)
   Genes: MSS4 [C4QX60_KOMPG]

20. PI 4-P 5-kinase (1-16:0, 2-16:1), nucleus (r_2860), EC 2.7.1.68
   ATP + 1-phosphatidyl-1D-myo-inositol 4-phosphate (1-16:0, 2-16:1) → ADP + H+ + 1-phosphatidyl-1D-myo-inositol 4,5-bisphosphate (1-16:0, 2-16:1)  (nucleus)
   Genes: MSS4 [C4QX60_KOMPG]

21. PI 4-P 5-kinase (1-16:1, 2-16:1), nucleus (r_2861), EC 2.7.1.68
   ATP + 1-phosphatidyl-1D-myo-inositol 4-phosphate (1-16:1, 2-16:1) → ADP + H+ + 1-phosphatidyl-1D-myo-inositol 4,5-bisphosphate (1-16:1, 2-16:1)  (nucleus)
   Genes: MSS4 [C4QX60_KOMPG]

22. PI 4-P 5-kinase (1-18:0, 2-16:1), nucleus (r_2862), EC 2.7.1.68
   ATP + 1-phosphatidyl-1D-myo-inositol 4-phosphate (1-18:0, 2-16:1) → ADP + H+ + 1-phosphatidyl-1D-myo-inositol 4,5-bisphosphate (1-18:0, 2-16:1)  (nucleus)
   Genes: MSS4 [C4QX60_KOMPG]

23. PI 4-P 5-kinase (1-18:1, 2-16:1), nucleus (r_2863), EC 2.7.1.68
   ATP + 1-phosphatidyl-1D-myo-inositol 4-phosphate (1-18:1, 2-16:1) → ADP + H+ + 1-phosphatidyl-1D-myo-inositol 4,5-bisphosphate (1-18:1, 2-16:1)  (nucleus)
   Genes: MSS4 [C4QX60_KOMPG]

24. PI 4-P 5-kinase (1-16:0, 2-18:1), nucleus (r_2864), EC 2.7.1.68
   ATP + 1-phosphatidyl-1D-myo-inositol 4-phosphate (1-16:0, 2-18:1) → ADP + H+ + 1-phosphatidyl-1D-myo-inositol 4,5-bisphosphate (1-16:0, 2-18:1)  (nucleus)
   Genes: MSS4 [C4QX60_KOMPG]

25. PI 4-P 5-kinase (1-16:1, 2-18:1), nucleus (r_2865), EC 2.7.1.68
   ATP + 1-phosphatidyl-1D-myo-inositol 4-phosphate (1-16:1, 2-18:1) → ADP + H+ + 1-phosphatidyl-1D-myo-inositol 4,5-bisphosphate (1-16:1, 2-18:1)  (nucleus)
   Genes: MSS4 [C4QX60_KOMPG]

26. PI 4-P 5-kinase (1-18:0, 2-18:1), nucleus (r_2866), EC 2.7.1.68
   ATP + 1-phosphatidyl-1D-myo-inositol 4-phosphate (1-18:0, 2-18:1) → ADP + H+ + 1-phosphatidyl-1D-myo-inositol 4,5-bisphosphate (1-18:0, 2-18:1)  (nucleus)
   Genes: MSS4 [C4QX60_KOMPG]

27. PI 4-P 5-kinase (1-18:1, 2-18:1), nucleus (r_2867), EC 2.7.1.68
   ATP + 1-phosphatidyl-1D-myo-inositol 4-phosphate (1-18:1, 2-18:1) → ADP + H+ + 1-phosphatidyl-1D-myo-inositol 4,5-bisphosphate (1-18:1, 2-18:1)  (nucleus)
   Genes: MSS4 [C4QX60_KOMPG]

28. 1,3-beta-glucan synthase (arm) (arm_r_0005)
   UDP-D-glucose → pmet_r_0005  (cytoplasm)
   Genes: GSC2 [C4R051_KOMPG] or FKS3 [YMR306W] or (FKS1 [YLR342W] and ELO2 [C4R513_KOMPG])

29. 1,3-beta-glucan synthase (No1) (r_0005No1)
   pmet_r_0005 [cytoplasm] + 5.5556e-11 prot_C4R051 [cytoplasm] → (1->3)-beta-D-glucan [cell envelope] + H+ [cytoplasm] + UDP [cytoplasm]
   Genes: GSC2 [C4R051_KOMPG]

30. 1,3-beta-glucan synthase (No2) (r_0005No2)
   pmet_r_0005 [cytoplasm] + 5.5556e-11 prot_C4R513 [cytoplasm] → (1->3)-beta-D-glucan [cell envelope] + H+ [cytoplasm] + UDP [cytoplasm]
   Genes: ELO2 [C4R513_KOMPG]

Genes: GPD2, GRE3, GRE2, LSB6, STT4, MSS4, GSC2, FKS3, FKS1, ELO2